UDP-alpha-D-glucuronate biosynthesis in Bacillus gobiensis

Class: Nucleotide-sugar biosynthesis. Proteins placed by automatic annotation (unreviewed entries).

Sub-pathway: UDP-alpha-D-glucuronate from UDP-alpha-D-glucose
Step 1 of 1: UDP-glucose 6-dehydrogenase (EC 1.1.1.22). Genes: AM592_14490 (A0A0M4FIC4), AM592_13680 (A0A0M4GDP0)
  UDP-alpha-D-glucose + 2 NAD(+) + H2O = UDP-alpha-D-glucuronate + 2 NADH + 3 H(+) [RHEA:23596]
